Organism: Gossypium raimondii
Source: PlantGSEA

Genes (16):
Gorai.008G201400, Gorai.010G009300, Gorai.011G142400, Gorai.009G020700, Gorai.009G328400, Gorai.004G008000, Gorai.010G010500, Gorai.012G186200, Gorai.007G014400, Gorai.004G274400, Gorai.006G261900, Gorai.006G016600, Gorai.001G165500, Gorai.003G183400, Gorai.005G260300, Gorai.006G028500

Set: MIRBASE_MIR8739
Predicted targets of miR8739
